Guanine degradation in Pseudomonas reinekei

Class: Purine metabolism. Proteins placed by automatic annotation (unreviewed entries).

Sub-pathway: xanthine from guanine
Step 1 of 1: guanine deaminase (EC 3.5.4.3). Genes: BVK86_08785 (A0A1H0IN86)
  guanine + H2O + H(+) = xanthine + NH4(+) [RHEA:14665]
